Chorismate biosynthesis in Moesziomyces antarcticus

Class: Metabolic intermediate biosynthesis. Proteins placed by automatic annotation (unreviewed entries).

Sub-pathway: chorismate from D-erythrose 4-phosphate and phosphoenolpyruvate
Step 1 of 7: 3-deoxy-7-phosphoheptulonate synthase (EC 2.5.1.54). Genes: PSANT_02174 (A0A5C3FM17)
  D-erythrose 4-phosphate + phosphoenolpyruvate + H2O = 7-phospho-2-dehydro-3-deoxy-D-arabino-heptonate + phosphate [RHEA:14717]
Step 6 of 7: 3-phosphoshikimate 1-carboxyvinyltransferase (EC 2.5.1.19); 3-dehydroquinate synthase (EC 4.2.3.4); 3-dehydroquinate dehydratase (EC 4.2.1.10); shikimate dehydrogenase (NADP(+)) (EC 1.1.1.25); shikimate kinase (EC 2.7.1.71). Genes: PAN0_009d3714 (A0A081CFQ1)
  3-phosphoshikimate + phosphoenolpyruvate = 5-O-(1-carboxyvinyl)-3-phosphoshikimate + phosphate [RHEA:21256]
  7-phospho-2-dehydro-3-deoxy-D-arabino-heptonate = 3-dehydroquinate + phosphate [RHEA:21968]
  3-dehydroquinate = 3-dehydroshikimate + H2O [RHEA:21096]
  shikimate + NADP(+) = 3-dehydroshikimate + NADPH + H(+) [RHEA:17737]
  shikimate + ATP = 3-phosphoshikimate + ADP + H(+) [RHEA:13121]
Step 7 of 7: chorismate synthase (EC 4.2.3.5). Genes: PAN0_007c3107 (A0A081CDZ5)
  5-O-(1-carboxyvinyl)-3-phosphoshikimate = chorismate + phosphate [RHEA:21020]

Not placed at a step:
Other members. Genes: PSANT_03810 (A0A5C3FP10), PSANT_04191 (A0A5C3FRQ7)
